Tyrosine metabolism in Algoriphagus machipongonensis PR1
Subsystem of EMBL GEMs Algoriphagus machipongonensis PR1, a genome-scale metabolic model of Algoriphagus machipongonensis PR1. It holds 5 reactions and 3 genes.
The model file names no subsystems; reactions are grouped by the subsystem or pathway that their identifiers have in BiGG, VMH, KEGG or MetaCyc, so a group may be only a fragment of its pathway.

1. 4 Hydroxyphenylpyruvateoxygen oxidoreductase (34HPPOR), EC 1.13.11.27
   3-(4-Hydroxyphenyl)pyruvate + O2 → CO2 + Homogentisate  (cytosol)
   Genes: WP_008200613.1

2. Homogentisateoxygen 1 2 oxidoreductase  decyclizing (HGNTOR), EC 1.13.11.5
   O2 + Homogentisate → H+ + 4 Maleylacetoacetate  (cytosol)

3. Maleylacetoacetate isomerase (MACACI), EC 5.2.1.2
   4 Maleylacetoacetate → 4 Fumarylacetoacetate  (cytosol)

4. Fumarylacetoacetase (FUMAC), EC 3.7.1.2
   H2O + 4 Fumarylacetoacetate → Acetoacetate + Fumarate + H+  (cytosol)
   Genes: WP_040303336.1

5. 2-hydroxyhepta-2,4-diene-1,7-dioate isomerase (HHDDI)
   2-Hydroxyhepta-2-4-dienedioate ⇌ 2-Oxohept-3-ene-1,7-dioate  (cytosol)
   Genes: WP_008201576.1